Coenzyme A biosynthesis in Methanofollis fontis

Class: Cofactor biosynthesis. Proteins placed by automatic annotation (unreviewed entries).

Sub-pathway: CoA from (R)-pantothenate
Step 3 of 5: phosphopantothenoylcysteine decarboxylase (EC 4.1.1.36); phosphopantothenate--cysteine ligase (CTP) (EC 6.3.2.5). Genes: coaBC (CUJ86_04490, A0A483CTD4)
  N-[(R)-4-phosphopantothenoyl]-L-cysteine + H(+) = (R)-4'-phosphopantetheine + CO2 [RHEA:16793]
  (R)-4'-phosphopantothenate + L-cysteine + CTP = N-[(R)-4-phosphopantothenoyl]-L-cysteine + CMP + diphosphate + H(+) [RHEA:19397]
Step 4 of 5: pantetheine-phosphate adenylyltransferase (EC 2.7.7.3). Genes: coaD (CUJ86_09935, A0A483CRJ8)
  (R)-4'-phosphopantetheine + ATP + H(+) = 3'-dephospho-CoA + diphosphate [RHEA:19801]

Not placed at a step:
Member: 2-dehydropantoate 2-reductase (EC 1.1.1.169). Genes: CUJ86_07770 (A0A483CTD3), CUJ86_08935 (A0A483CXR7)
  (R)-pantoate + NADP(+) = 2-dehydropantoate + NADPH + H(+) [RHEA:16233]
  (R)-pantoate + NAD(+) = 2-dehydropantoate + NADH + H(+) [RHEA:61292]
Member: aspartate 1-decarboxylase (EC 4.1.1.11); tyrosine decarboxylase (EC 4.1.1.25). Genes: mfnA (CUJ86_10435, A0A483CNG3)
  L-aspartate + H(+) = beta-alanine + CO2 [RHEA:19497]
  L-tyrosine + H(+) = tyramine + CO2 [RHEA:14345]
Member: 4-phosphopantoate--beta-alanine ligase (EC 6.3.2.36). Genes: CUJ86_04480 (A0A483CND2)
  (R)-4-phosphopantoate + beta-alanine + ATP = (R)-4'-phosphopantothenate + AMP + diphosphate + H(+) [RHEA:27930]
Member: pantoate kinase (EC 2.7.1.169). Genes: CUJ86_04485 (A0A483CTA2)
  (R)-pantoate + ATP = (R)-4-phosphopantoate + ADP + H(+) [RHEA:28246]
Member: GTP-dependent dephospho-CoA kinase (EC 2.7.1.237). Genes: CUJ86_02705 (A0A483CTG0)
  3'-dephospho-CoA + GTP = GDP + CoA + H(+) [RHEA:61156]
